Gut microbiome atlas model msp_0281: genome-scale metabolic model of Catenibacterium sp. CAG:290 (metagenomic species pangenome msp_0281)
An automatically built model of a metagenomic species pangenome from the Human Gut Microbiome Atlas. It has no gene rules.

The model has 1715 reactions, 1702 metabolites and 0 genes. Metabolites by compartment: cytosol 1549, boundary 152, extracellularC 1.
The model file names no subsystems; reactions are grouped by the subsystem or pathway that their identifiers have in BiGG, VMH, KEGG or MetaCyc, so a group may be only a fragment of its pathway.

Subsystems (reactions, genes):
- Reactions with no subsystem: 520, 0
- Transport: 163, 0
- Exchange and demand reactions: 142, 0
- Purine metabolism: 60, 0
- Pyrimidine metabolism: 46, 0
- Fatty acid biosynthesis: 43, 0
- Cysteine and methionine metabolism: 33, 0
- Galactose metabolism: 26, 0
- Arginine and proline metabolism: 24, 0
- Glycolysis / Gluconeogenesis: 22, 0
- Amino sugar and nucleotide sugar metabolism: 22, 0
- Glycine, serine and threonine metabolism: 22, 0
- Starch and sucrose metabolism: 20, 0
- Metabolism of xenobiotics by cytochrome P450: 19, 0
- Nicotinate and nicotinamide metabolism: 18, 0
- Pentose phosphate pathway: 18, 0
- One carbon pool by folate: 17, 0
- Aminoacyl-tRNA biosynthesis: 17, 0
- Glycerolipid metabolism: 16, 0
- Terpenoid backbone biosynthesis: 16, 0
- Lysine biosynthesis: 15, 0
- Glyoxylate and dicarboxylate metabolism: 15, 0
- Alanine, aspartate and glutamate metabolism: 14, 0
- Pantothenate and CoA biosynthesis: 13, 0
- Porphyrin and chlorophyll metabolism: 13, 0
- Pentose and glucuronate interconversions: 13, 0
- Phenylalanine, tyrosine and tryptophan biosynthesis: 13, 0
- Glycerophospholipid metabolism: 13, 0
- Valine, leucine and isoleucine biosynthesis: 12, 0
- Pyruvate metabolism: 11, 0
- Ubiquinone and other terpenoid-quinone biosynthesis: 11, 0
- Histidine metabolism: 11, 0
- Peptidoglycan biosynthesis: 11, 0
- Drug metabolism - other enzymes: 11, 0
- Thiamine metabolism: 10, 0
- Fructose and mannose metabolism: 10, 0
- Phenylalanine metabolism: 9, 0
- Citrate cycle (TCA cycle): 9, 0
- Primary bile acid biosynthesis: 9, 0
- Butanoate metabolism: 8, 0
- Folate biosynthesis: 8, 0
- Tryptophan metabolism: 8, 0
- Fatty Acid Degradation: 8, 0
- Benzoate degradation: 7, 0
- Methane metabolism: 7, 0
- Vitamin B6 metabolism: 7, 0
- Streptomycin biosynthesis: 7, 0
- Propanoate metabolism: 7, 0
- Glutathione metabolism: 6, 0
- Valine, leucine and isoleucine degradation: 6, 0
- Selenocompound metabolism: 6, 0
- Chloroalkane and chloroalkene degradation: 6, 0
- Biosynthesis of unsaturated fatty acids: 6, 0
- Sphingolipid metabolism: 5, 0
- Riboflavin metabolism: 4, 0
- Sulfur metabolism: 4, 0
- Inositol phosphate metabolism: 4, 0
- Aminobenzoate degradation: 4, 0
- Lipopolysaccharide biosynthesis: 4, 0
- Steroid hormone biosynthesis: 4, 0
- Taurine and hypotaurine metabolism: 3, 0
- D-Glutamine and D-glutamate metabolism: 3, 0
- Synthesis and degradation of ketone bodies: 3, 0
- Lysine degradation: 3, 0
- beta-Alanine metabolism: 3, 0
- Phosphonate and phosphinate metabolism: 3, 0
- Carbon fixation in photosynthetic organisms: 3, 0
- Nitrogen metabolism: 3, 0
- Ether lipid metabolism: 3, 0
- Nitrotoluene degradation: 3, 0
- Retinol metabolism: 3, 0
- D-Alanine metabolism: 2, 0
- Biotin metabolism: 2, 0
- Fatty acid elongation: 2, 0
- L-idonate degradation: 2, 0
- Cyanoamino acid metabolism: 2, 0
- Tyrosine metabolism: 2, 0
- Ascorbate and aldarate metabolism: 2, 0
- Phenylpropanoid biosynthesis: 2, 0
- Butirosin and neomycin biosynthesis: 2, 0
- Biosynthesis of ansamycins: 2, 0
- Naphthalene degradation: 2, 0
- (aminomethyl)phosphonate degradation: 1, 0
- pyruvate fermentation to acetate and lactate I: 1, 0
- superoxide radicals degradation: 1, 0
- glucose and glucose-1-phosphate degradation: 1, 0
- superpathway of chorismate metabolism: 1, 0
- S-methyl-5-thio-alpha-D-ribose 1-phosphate degradation II: 1, 0
- succinoglycan biosynthesis: 1, 0
- sedoheptulose bisphosphate bypass: 1, 0
- L-lysine biosynthesis I: 1, 0
- glycocholate metabolism (bacteria): 1, 0
- Tropane, piperidine and pyridine alkaloid biosynthesis: 1, 0
- methylglyoxal degradation VI: 1, 0
- L-asparagine degradation III (mammalian): 1, 0
- superpathway of seleno-compound metabolism: 1, 0
- D-Arginine and D-ornithine metabolism: 1, 0
- lactose degradation II: 1, 0
- Chlorocyclohexane and chlorobenzene degradation: 1, 0
- Styrene degradation: 1, 0
- poly(ribitol phosphate) wall teichoic acid biosynthesis I (B. subtilis): 1, 0
- acetyl-CoA fermentation to butanoate II: 1, 0
- Limonene and pinene degradation: 1, 0
- Biosynthesis of vancomycin group antibiotics: 1, 0
- Bisphenol degradation: 1, 0
- glycine betaine biosynthesis IV (from glycine): 1, 0
- kojibiose degradation: 1, 0
- N-Glycan biosynthesis: 1, 0
- S-adenosyl-L-methionine cycle I: 1, 0
- Glycosphingolipid biosynthesis - ganglio series: 1, 0
- Penicillin and cephalosporin biosynthesis: 1, 0
- UREA CYCLE: 1, 0
- vancomycin resistance I: 1, 0
- polymyxin resistance: 1, 0
- enterobacterial common antigen biosynthesis: 1, 0
- superpathway of cytosolic glycolysis (plants), pyruvate dehydrogenase and TCA cycle: 1, 0
- superpathway of fatty acid biosynthesis II (plant): 1, 0
- palmitate biosynthesis I (animals and fungi): 1, 0
- superpathway of branched chain amino acid biosynthesis: 1, 0
- spermine and spermidine degradation I: 1, 0
- superpathway of phospholipid biosynthesis I (bacteria): 1, 0
- Flavone and flavonol biosynthesis: 1, 0
- 1,5-anhydrofructose degradation: 1, 0
- Drug metabolism - cytochrome P450: 1, 0
- Fluorobenzoate degradation: 1, 0
- sulfide oxidation III (persulfide dioxygenase): 1, 0
- ketogluconate metabolism: 1, 0
- ATP biosynthesis: 1, 0
- L-leucine degradation I: 1, 0

Biomass reaction Biomass_Bacteria: 54.613 H2O + 59.98 ATP + 0.001787 NAD + 4.5e-05 NADH + 0.000335 NADPH + 0.000112 NADP + 0.000168 CoA + 0.01128 NH3 + 0.000223 FAD + 0.000223 Pyridoxal phosphate + 0.000223 S-Adenosyl-L-methionine + 0.000279 Acetyl-CoA + 0.2557 L-Glutamate + 0.000223 Heme + 0.003008 Mn2+ + 0.5953 Glycine + 0.003008 Zn2+ + 0.4991 L-Alanine + 0.2091 GTP + 0.3334 L-Lysine + 0.2342 L-Aspartate + 0.000223 GSH + 0.00376 Sulfate + 0.2874 L-Arginine + 0.1298 CTP + 0.2557 L-Glutamine + 0.2097 L-Serine + 0.000223 TPP + 0.003008 Cu2+ + 0.1493 L-Methionine + 0.1401 UTP + 0.004512 Ca2+ + 0.05523 L-Tryptophan + 0.18 L-Phenylalanine + 0.134 L-Tyrosine + 3.1e-05 Malonyl-CoA + 9.8e-05 Succinyl-CoA + 0.08899 L-Cysteine + 0.000223 Tetrahydrofolate + 0.004512 Cl- + 0.4378 L-Leucine + 0.02481 dATP + 0.03327 Putrescine + 0.0921 L-Histidine + 0.000223 5-10-Methylenetetrahydrofolate + 0.2148 L-Proline + 0.2342 L-Asparagine + 0.003008 Co2+ + 0.4119 L-Valine + 0.2465 L-Threonine + 0.000223 10-Formyltetrahydrofolate + 0.000223 Chorismate + 0.000223 Riboflavin + 0.02561 dGTP + 0.007519 Mg + 0.006744 Spermidine + 0.2823 L-Isoleucine + 0.000223 5-Methyltetrahydrofolate + 0.02561 dCTP + 0.02481 TTP + 0.000223 Siroheme + 5.5e-05 Bactoprenyl diphosphate + 0.006767 Fe2+ + 0.006767 fe3 + 0.001345 two linked disacharide tripeptide murein units (uncrosslinked, middle of chain) + 0.000605 two disacharide linked murein units, tripeptide crosslinked tetrapeptide (A2pm->D-ala) (middle of chain) + 0.005381 two linked disacharide tetrapeptide murein units (uncrosslinked, middle of chain) + 0.005448 two disacharide linked murein units, tetrapeptide corsslinked tetrapeptide (A2pm->D-ala) (middle of chain) + 0.000673 three disacharide linked murein units (tetrapeptide crosslinked tetrapeptide (A2pm->D-ala) & tetrapeptide corsslinked tetrapeptide (A2pm->D-ala)) (middle of chain) => 59.81 ADP + 58.8062 Phosphate + 0.7498 PPi + 59.81 H+ + Biomass